MapMan bin: Protein translocation > nucleus > nucleocytoplasmic transport > nuclear pore complex (NPC) > linker subcomplex
Species: Spirodela polyrhiza
Database: MapMan bin assignment (PLAZA 5.0)
Identifier: 23.5.1.1.3
Parent bin: Protein translocation > nucleus > nucleocytoplasmic transport > nuclear pore complex (NPC)
Child terms with annotated genes: Protein translocation > nucleus > nucleocytoplasmic transport > nuclear pore complex (NPC) > linker subcomplex > scaffold nucleoporin (NUP93) (1); Protein translocation > nucleus > nucleocytoplasmic transport > nuclear pore complex (NPC) > linker subcomplex > scaffold nucleoporin (NUP88) (1)

Protein translocation > nucleus > nucleocytoplasmic transport > nuclear pore complex (NPC) > linker subcomplex > scaffold nucleoporin (NUP93) (1):
Spipo6G0011100

Protein translocation > nucleus > nucleocytoplasmic transport > nuclear pore complex (NPC) > linker subcomplex > scaffold nucleoporin (NUP88) (1):
- Spipo22G0044900
